Organism: Brachyspira hyodysenteriae ATCC 27164. Proteins placed by automatic annotation (unreviewed entries).

Member: thymidylate synthase (EC 2.1.1.45). Genes: thyA (BHYOB78_02120, A0A3B6VPY4)
  dUMP + (6R)-5,10-methylene-5,6,7,8-tetrahydrofolate = 7,8-dihydrofolate + dTMP [RHEA:12104]

Pathway: dTTP biosynthesis (pyrimidine metabolism) in Brachyspira hyodysenteriae ATCC 27164.
